L-methionine biosynthesis via de novo pathway in Blautia obeum

Class: Amino-acid biosynthesis. Proteins placed by automatic annotation (unreviewed entries).

Sub-pathway: L-homoserine from L-aspartate
Step 1 of 3: aspartate kinase (EC 2.7.2.4). Genes: lysC (ROSSTS7063_00225, A0A564S847), yclM (ROSSTS7063_00953, A0A564ST86)
  L-aspartate + ATP = 4-phospho-L-aspartate + ADP [RHEA:23776]
Step 3 of 3: homoserine dehydrogenase (EC 1.1.1.3). Genes: hom_1 (ROSSTS7063_00226, A0A564S6F1), hom_2 (ROSSTS7063_00754, A0A564SLV7)
  L-homoserine + NADP(+) = L-aspartate 4-semialdehyde + NADPH + H(+) [RHEA:15761]

Sub-pathway: O-acetyl-L-homoserine from L-homoserine
Step 1 of 1: homoserine O-acetyltransferase (EC 2.3.1.31). Genes: metA (ROSSTS7063_02853, A0A564UGI0)
  L-homoserine + acetyl-CoA = O-acetyl-L-homoserine + CoA [RHEA:13701]
